D-Amino acid metabolism - Methanothermobacter marburgensis
KEGG pathway mmg00470
Organism: Methanothermobacter marburgensis (Prokaryotes > Archaea > Methanobacteriota > Methanothermobacter)
Projected from a reference pathway through KEGG orthologs, so not all of it need apply to this organism.
Class: Metabolism > Metabolism of other amino acids

## Reactions
D-Glutamine => D-Glutamate. D-Glutamine + H2O <=> D-Glutamate + Ammonia (R01579, EC 3.5.1.2). Catalysed by phosphoribosylformylglycinamidine synthase subunit PurQ / glutaminase: purL1 (MTBMA_c06190).
D-Glutamate => UDP-N-acetylmuramoyl-L-alanyl-D-glutamate. ATP + UDP-N-acetylmuramoyl-L-alanine + D-Glutamate <=> ADP + Orthophosphate + UDP-N-acetylmuramoyl-L-alanyl-D-glutamate (R02783, EC 6.3.2.9). Catalysed by UDP-N-acetylmuramoylalanine--D-glutamate ligase: murD2 (MTBMA_c09190).
LL-2,6-Diaminoheptanedioate <=> meso-2,6-Diaminoheptanedioate (R02735, EC 5.1.1.7). Catalysed by diaminopimelate epimerase: dapF (MTBMA_c17160).
meso-2,6-Diaminoheptanedioate => L-Lysine. meso-2,6-Diaminoheptanedioate <=> L-Lysine + CO2 (R00451, EC 4.1.1.20). Catalysed by diaminopimelate decarboxylase: lysA (MTBMA_c17170).
